Organism: Medicago truncatula
Source: MapMan bin assignment (PLAZA 5.0)

Assembly and nuclear import (6):
Medtr1g100240, Medtr1g084100, Medtr3g080040, Medtr5g089950, Medtr8g062340, Medtr1g055080

Phosphorylation/dephosphorylation (18):
Medtr2g068690, Medtr3g006690, Medtr2g063913, Medtr2g049420, Medtr4g089010, Medtr7g094070, Medtr4g083690, Medtr2g048610, Medtr4g121140, Medtr6g092010, Medtr3g085400, Medtr3g040520, Medtr2g063837, Medtr3g040810, Medtr7g067540, Medtr3g085395, Medtr5g045920, Medtr2g063873

Initiation (45):
Medtr0411s0050, Medtr1g043000, Medtr1g053065, Medtr1g083060, Medtr1g090110, Medtr2g025590, Medtr2g025620, Medtr2g056000, Medtr2g084735, Medtr2g097740, Medtr3g012030, Medtr3g037190, Medtr3g040150, Medtr3g054080, Medtr3g072430, Medtr3g072660, Medtr3g109978, Medtr3g110015, Medtr3g112490, Medtr3g113180, Medtr4g035100, Medtr4g064230, Medtr4g088935, Medtr4g112380, Medtr4g115320,
Medtr4g134340, Medtr5g010620, Medtr5g055880, Medtr5g055890, Medtr5g066740, Medtr5g088760, Medtr6g006900, Medtr6g033365, Medtr6g071555, Medtr6g080360, Medtr6g080470, Medtr7g005540, Medtr7g055620, Medtr7g089440, Medtr7g091230, Medtr8g041420, Medtr8g042940, Medtr8g077000, Medtr8g096950, Medtr8g098675

Co-activation (135):
Medtr4g088965, Medtr3g081390, Medtr7g115190, Medtr5g026590, Medtr3g102940, Medtr4g053240, Medtr1g087370, Medtr5g022000, Medtr7g106200, Medtr8g023580, Medtr6g089780, Medtr7g024867, Medtr7g055650, Medtr3g066070, Medtr1091s0010, Medtr0085s0030, Medtr1g013000, Medtr2g105810, Medtr7g037020, Medtr2g006730, Medtr3g080510, Medtr1g102590, Medtr5g021980, Medtr7g070643, Medtr4g072210,
Medtr8g085570, Medtr6g027990, Medtr8g021980, Medtr2g094720, Medtr4g029010, Medtr2g021470, Medtr7g015100, Medtr7g080740, Medtr7g094550, Medtr8g079890, Medtr8g042950, Medtr2g063927, Medtr1g107580, Medtr2g019510, Medtr1g014260, Medtr2g013160, Medtr5g054680, Medtr4g114100, Medtr0361s0030, Medtr8g043880, Medtr8g461290, Medtr8g020480, Medtr4g125820, Medtr4g094745, Medtr8g030800,
Medtr8g017180, Medtr5g026660, Medtr7g077700, Medtr8g042930, Medtr5g013930, Medtr3g081380, Medtr1g009710, Medtr1g047200, Medtr3g055240, Medtr3g102950, Medtr8g043680, Medtr8g069995, Medtr6g085080, Medtr3g081360, Medtr4g123000, Medtr3g102840, Medtr1g031910, Medtr7g056330, Medtr3g082790, Medtr2g021400, Medtr3g083880, Medtr5g009590, Medtr8g042960, Medtr3g063430, Medtr5g090090,
Medtr6g471120, Medtr4g009740, Medtr7g089140, Medtr3g116310, Medtr7g077950, Medtr7g072580, Medtr2g026310, Medtr8g075790, Medtr8g106415, Medtr3g083500, Medtr2g026380, Medtr8g062330, Medtr7g033200, Medtr1014s0010, Medtr1g112190, Medtr7g063290, Medtr7g074290, Medtr8g028015, Medtr4g074230, Medtr4g115880, Medtr7g024860, Medtr8g106470, Medtr3g015130, Medtr2g064000, Medtr2g104400,
Medtr5g054690, Medtr2g104450, Medtr1g009690, Medtr4g125510, Medtr8g015230, Medtr2g438770, Medtr6g085100, Medtr2g013190, Medtr2g040470, Medtr1g087060, Medtr3g065900, Medtr3g053910, Medtr3g035000, Medtr2g104430, Medtr7g033170, Medtr1g102540, Medtr2g062860, Medtr3g116260, Medtr3g099130, Medtr1g023330, Medtr4g122610, Medtr8g106435, Medtr3g465040, Medtr1g106765, Medtr2g013180,
Medtr3g102910, Medtr3g033580, Medtr1g060410, Medtr3g096960, Medtr5g044730, Medtr8g092180, Medtr3g106080, Medtr4g095490, Medtr7g033490, Medtr7g096040

Elongation (30):
Medtr1g031840, Medtr1g107255, Medtr1g109490, Medtr1g115300, Medtr2g041420, Medtr3g024360, Medtr3g024380, Medtr3g089910, Medtr3g092730, Medtr3g092770, Medtr3g093800, Medtr4g032885, Medtr4g089070, Medtr4g125710, Medtr5g006960, Medtr5g028030, Medtr5g046240, Medtr5g070860, Medtr7g047440, Medtr7g050450, Medtr7g087460, Medtr7g087475, Medtr7g088700, Medtr7g099060, Medtr7g451610,
Medtr7g451710, Medtr8g007340, Medtr8g014460, Medtr8g030830, Medtr8g446960

Termination (7):
Medtr1g069855, Medtr1g080680, Medtr2g103500, Medtr2g105760, Medtr3g084800, Medtr4g011000, Medtr5g006970

Upstream pausing (1):
Medtr3g108010

MapMan bin: RNA biosynthesis > RNA polymerase II-dependent transcription
Identifier: 15.3
Parent bin: RNA biosynthesis
Child terms with annotated genes: RNA biosynthesis > RNA polymerase II-dependent transcription > RNA polymerase-II assembly and nuclear import (6); RNA biosynthesis > RNA polymerase II-dependent transcription > RNA polymerase-II phosphorylation/dephosphorylation (18); RNA biosynthesis > RNA polymerase II-dependent transcription > transcription initiation (45); RNA biosynthesis > RNA polymerase II-dependent transcription > transcription co-activation (135); RNA biosynthesis > RNA polymerase II-dependent transcription > transcription elongation (30); RNA biosynthesis > RNA polymerase II-dependent transcription > transcription termination (7); RNA biosynthesis > RNA polymerase II-dependent transcription > upstream transcription pausing (1)
